Organism: Vibrio genomosp. F6 str. FF-238. Proteins placed by automatic annotation (unreviewed entries).

Sub-pathway: UMP from uridine
Step 1 of 1: uridine/cytidine kinase (EC 2.7.1.48). Genes: udk (A130_04540, A0A1E5D260)
  uridine + ATP = UMP + ADP + H(+) [RHEA:16825]
  cytidine + ATP = CMP + ADP + H(+) [RHEA:24674]

Sub-pathway: uracil from uridine (phosphorylase route)
Step 1 of 1: uridine phosphorylase (EC 2.4.2.3); pyrimidine-nucleoside phosphorylase (EC 2.4.2.2). Genes: A130_17145 (A0A1E5CX81)
  uridine + phosphate = alpha-D-ribose 1-phosphate + uracil [RHEA:24388]

Sub-pathway: UMP from uracil
Step 1 of 1: uracil phosphoribosyltransferase (EC 2.4.2.9). Genes: upp (A130_08620, A0A1E5CMD5)
  UMP + diphosphate = 5-phospho-alpha-D-ribose 1-diphosphate + uracil [RHEA:13017]

Pathway: UMP biosynthesis via salvage pathway (pyrimidine metabolism) in Vibrio genomosp. F6 str. FF-238.
